Photosynthesis > calvin cycle > glyceraldehyde 3-phosphate dehydrogenase
Capsicum annuum, MapMan bin assignment (PLAZA 5.0)

Identifier: 1.2.3
Parent bin: Photosynthesis > calvin cycle

Genes assigned to this bin (4):
CAN.G208.29 CAN.G2106.3 CAN.G274.11 CAN.G912.2
